EMBL GEMs Desulfospira joergensenii DSM 10085: Propanoate metabolism
Organism: Desulfospira joergensenii DSM 10085
3 reactions and 7 genes.
The model file names no subsystems; reactions are grouped by the subsystem or pathway that their identifiers have in BiGG, VMH, KEGG or MetaCyc, so a group may be only a fragment of its pathway.

1. Acetyl-CoA synthase (propionate) (ACS2), EC 6.2.1.17
   ATP + Coenzyme A + Propionate (n-C3:0) => AMP + Propanoyl-CoA + Diphosphate  (cytosol)
   Genes: WP_022664776.1 or WP_022664883.1 or WP_022668897.1 or WP_084681269.1

2. Propionyl-CoA carboxylase (PPCOAC), EC 6.4.1.3
   ATP + Bicarbonate + Propanoyl-CoA => ADP + H+ + (S)-Methylmalonyl-CoA + Phosphate  (cytosol)
   Genes: WP_022666984.1

3. (S)-Methylmalonate semialdehyde:NAD+ oxidoreductase (CoA-propanoylating) (MMTSAO), EC 1.2.1.27
   Coenzyme A + Nicotinamide adenine dinucleotide + (S)-Methylmalonate semialdehyde => CO2 + Nicotinamide adenine dinucleotide - reduced + Propanoyl-CoA  (cytosol)
   Genes: WP_022666201.1 or WP_022666659.1

Genes: WP_022664776.1, WP_022664883.1, WP_022668897.1, WP_084681269.1, WP_022666201.1, WP_022666659.1, WP_022666984.1